L-phenylalanine biosynthesis in Ditibartonella apis

Class: Amino-acid biosynthesis. Proteins placed by automatic annotation (unreviewed entries).

Sub-pathway: phenylpyruvate from prephenate
Step 1 of 1: prephenate dehydratase (EC 4.2.1.51). Genes: PEB0149_021250 (A0A1R0FCK5)
  prephenate + H(+) = 3-phenylpyruvate + CO2 + H2O [RHEA:21648]
